L-threonine biosynthesis in Flavobacterium branchiophilum FL-15

Class: Amino-acid biosynthesis. Proteins placed by automatic annotation (unreviewed entries).

Sub-pathway: L-threonine from L-aspartate
Step 1 of 5: aspartate kinase (EC 2.7.2.4). Genes: lysC (FBFL15_0246, G2Z440)
  L-aspartate + ATP = 4-phospho-L-aspartate + ADP [RHEA:23776]
Step 1 of 5: aspartate kinase (EC 2.7.2.4); homoserine dehydrogenase (EC 1.1.1.3). Genes: thrA1 (FBFL15_1776, G2Z1Q2), thrA2 (FBFL15_0978, G2Z7H1)
  L-aspartate + ATP = 4-phospho-L-aspartate + ADP [RHEA:23776]
  L-homoserine + NAD(+) = L-aspartate 4-semialdehyde + NADH + H(+) [RHEA:15757]
  L-homoserine + NADP(+) = L-aspartate 4-semialdehyde + NADPH + H(+) [RHEA:15761]
Step 2 of 5: aspartate-semialdehyde dehydrogenase (EC 1.2.1.11). Genes: asd (FBFL15_1222, G2Z035)
  L-aspartate 4-semialdehyde + phosphate + NADP(+) = 4-phospho-L-aspartate + NADPH + H(+) [RHEA:24284]
Step 4 of 5: homoserine kinase (EC 2.7.1.39). Genes: thrB (FBFL15_1777, G2Z1Q3)
  L-homoserine + ATP = O-phospho-L-homoserine + ADP + H(+) [RHEA:13985]
Step 5 of 5: threonine synthase (EC 4.2.3.1). Genes: thrC (FBFL15_1778, G2Z7S7)
  O-phospho-L-homoserine + H2O = L-threonine + phosphate [RHEA:10840]
